Protein lipoylation via exogenous pathway in Temnothorax longispinosus

Class: Protein modification. Proteins placed by automatic annotation (unreviewed entries).

Other members. Genes: DBV15_03409 (A0A4S2KHJ1)
